One subsystem of 1076744.3 (emmamglass/ProbioticsAndWomensHealth), a genome-scale metabolic model of Allofranklinella schreckenbergeri: 17 reactions and 21 genes.
The model file names no subsystems; reactions are grouped by the subsystem or pathway that their identifiers have in BiGG, VMH, KEGG or MetaCyc, so a group may be only a fragment of its pathway.
The model names genes by KEGG entries, such as azr:CJ010_16550. These are probably homologs, not this organism's own genes.

reaction | equation | compartment | EC | gene rule | PMID
Catechol:oxygen 2,3-oxidoreductase(decyclizing) | Catechol + O2 => 2-Hydroxymuconic semialdehyde + H+ | cytosol | 1.13.11.2 | azr:CJ010_16550 | -
2,3-dihydroxybenzenesulfonate 2,3-dioxygenase | 3-Sulfocatechol + H2O + O2 => Sulfite + 2-Hydroxymuconate + 2 H+ | cytosol | 1.13.11.2 | azr:CJ010_16550 | -
4-Carboxymethylbut-3-en-4-olide enol-lactonohydrolase | 3-oxoadipate-enol-lactone + H2O <=> 3-Oxoadipate + H+ | cytosol | 3.1.1.24 | tth:TT_C1376 or chj:NCTC10426_00090 or mym:A176_007214 or hlm:DV707_12205 or pye:A6J80_00535 | -
benzoate 1,2-dioxygenase | Benzoate + NADH + O2 + H+ => cis-1,2-dihydroxybenzoate + NAD | cytosol | 1.14.12.10 | vpd:VAPA_1c22400 or aaqu:D3M96_00285 or hoh:Hoch_5279 | -
rxn03898 | NADPH + O2 + H+ + Benzoate => NADP + cis-1,2-dihydroxybenzoate | cytosol | 1.14.12.10 | vpd:VAPA_1c22400 or aaqu:D3M96_00285 or hoh:Hoch_5279 | -
rxn03864 | 2-Hydroxycyclohexane-1-carboxyl-CoA + NAD => 2-Oxocyclohexane-1-carbonyl-CoA + NADH + H+ | cytosol | 1.1.1.- | aav:Aave_3179 | -
2-Hydroxy-4-oxobutane-1,2,4-tricarboxylate 2,3-hydro-lyase | 4-Carboxy-4-hydroxy-2-oxoadipate <=> 4-Oxalomesaconate + H2O | cytosol | 4.2.1.83 | dts:BI380_01375 | -
4-Hydroxy-4-Methyl-2-Oxoglutarate Pyruvate-Lyase (Pyruvate-Forming) | Parapyruvate <=> 2 Pyruvate | cytosol | 4.1.3.17 | vff:VITFI_CDS3221 | -
4-Carboxy-4-Hydroxy-2-Oxoadipate Oxaloacetate-Lyase (Pyruvate-Forming) | 4-Carboxy-4-hydroxy-2-oxoadipate <=> Pyruvate + Oxaloacetate | cytosol | 4.1.3.17 | vff:VITFI_CDS3221 | -
4-Carboxy-2-Hydroxymuconate Semialdehyde Hemiacetal:Nadp+ 2-Oxidoreductase | 2-Hydroxy-2-hydropyrone-4,6-dicarboxylate + NADP <=> NADPH + H+ + 2-Pyrone-4,6-dicarboxylate | cytosol | 1.1.1.312, 1.2.1.45 | kgy:EHF36_13165 | -
2-Pyrone-4,6-dicarboxylate lactonohydrolase | 2-Pyrone-4,6-dicarboxylate + H2O <=> 4-Carboxy-2-hydroxyhexa-2,4-dienedioate + H+ | cytosol | 3.1.1.57 | cof:FOZ74_08480 | -
2-Hydroxy-2-hydropyrone-4,6-dicarboxylate:NAD+ 6-oxidoreductase | 2-Hydroxy-2-hydropyrone-4,6-dicarboxylate + NAD <=> NADH + H+ + 2-Pyrone-4,6-dicarboxylate | cytosol | 1.1.1.312, 1.2.1.45 | kgy:EHF36_13165 | -
(S)-3-Hydroxybutanoyl-CoA:NADP+ oxidoreductase | NADPH + H+ + Acetoacetyl-CoA <=> NADP + (S)-3-Hydroxybutyryl-CoA | cytosol | 1.1.1.157 | lih:L63ED372_03224 | -
3-hydroxypimeloyl-CoA:NAD+ oxidoreductase | 3-Hydroxypimelyl-CoA + NAD <=> 3-Ketopimelyl-CoA + NADH + H+ | cytosol | 1.1.1.259 | dia:Dtpsy_3020 | -
dicarboxylate 3oxoacyl-coa thiolase (c7:0) | CoA + 3-Ketopimelyl-CoA <=> Acetyl-CoA + Glutaryl-CoA | cytosol | 2.3.1.- | pkt:AT984_16115 | -
4-Hydroxybenzoate,Nadph:Oxygen Oxidoreductase (3-Hydroxylating) | NADPH + O2 + H+ + 4-Hydroxybenzoate => H2O + NADP + Protocatechuate | cytosol | 1.14.13.2, 1.14.13.33 | kgy:EHF36_12475 | -
Protocatechuate:oxygen 4,5-oxidoreductase (decyclizing) | O2 + Protocatechuate => 4-Carboxy-2-hydroxymuconate semialdehyde + H+ | cytosol | 1.13.11.8 | amon:H9L24_06080 or rpj:N234_29205 or azo:azo2538 | -

Genes: azr:CJ010_16550, tth:TT_C1376, chj:NCTC10426_00090, mym:A176_007214, hlm:DV707_12205, pye:A6J80_00535, vpd:VAPA_1c22400, aaqu:D3M96_00285, hoh:Hoch_5279, cof:FOZ74_08480, amon:H9L24_06080, rpj:N234_29205, azo:azo2538, aav:Aave_3179, dts:BI380_01375, vff:VITFI_CDS3221, kgy:EHF36_13165, lih:L63ED372_03224, dia:Dtpsy_3020, kgy:EHF36_12475, pkt:AT984_16115

Subsystem: Benzoate degradation